L-threonine degradation via oxydo-reductase pathway in Pontimicrobium aquaticum

Class: Amino-acid degradation. Proteins placed by automatic annotation (unreviewed entries).

Sub-pathway: glycine from L-threonine
Step 2 of 2: glycine C-acetyltransferase (EC 2.3.1.29). Genes: kbl (E5167_02775, A0A4U0F183)
  glycine + acetyl-CoA = (2S)-2-amino-3-oxobutanoate + CoA [RHEA:20736]
